Pathway: Flagellar assembly - Cloacibacterium normanense
KEGG pathway cnr02040
Organism: Cloacibacterium normanense (Prokaryotes > Bacteria > Bacteroidota > Cloacibacterium)
The steps and any description are KEGG's general ones. This genome's genes are matched to them by orthology.
Only part of this genome's gene assignments is listed here.
Class: Cellular Processes > Cell motility

Genes:
  rpoN (EB819_08750): RNA polymerase sigma-54 factor [K03092]
